MapMan bin: Lipid metabolism > fatty acid biosynthesis > mitochondrial fatty acid synthase (mtFAS) system > ketoacyl-ACP synthase (mtKAS)
Species: Schrenkiella parvula
Database: MapMan bin assignment (PLAZA 5.0)
Identifier: 5.1.5.5
Parent bin: Lipid metabolism > fatty acid biosynthesis > mitochondrial fatty acid synthase (mtFAS) system

Genes assigned to this bin (1):
- Sp3g23320
